Propanoyl-CoA degradation in Bradyrhizobium commune

Class: Metabolic intermediate metabolism. Proteins placed by automatic annotation (unreviewed entries).

Sub-pathway: succinyl-CoA from propanoyl-CoA
Step 1 of 3: propionyl-CoA carboxylase (EC 6.4.1.3). Genes: IC761_15050 (A0A7S9DB48)
  propanoyl-CoA + hydrogencarbonate + ATP = (S)-methylmalonyl-CoA + ADP + phosphate + H(+) [RHEA:23720]
